IAA biosynthesis II

Organism: Cajanus cajan
Source: Plant Reactome R-CCA-1119580; GO: indoleacetic acid conjugate metabolic process (GO:0033473)

Inferred computationally, by protein orthology, from the curated rice pathway; names of forms and residue numbers follow that pathway's proteins.

Parent pathway: Hormone signaling, transport, and metabolism

Steps (the source gives no order):

(1) indole-3-acetyl-ala+H2O->indole-3-acetate+L-alanine
Reaction: indole-3-acetyl-ala + H2O → IAA + L-Ala
Location: cytosol
Catalyst: IAA-amino acid hydrolase, hydrolase activity, acting on carbon-nitrogen (but not peptide) bonds, in linear amides (EC 3.5.1)
Where:
  indole-3-acetyl-ala = N-(indole-3-acetyl)-L-alanine
  IAA = indole-3-acetic acid
  L-Ala = L-alanine zwitterion
  IAA-amino acid hydrolase = any of Homologues of IAA-amino acid hydrolase ILR1-like 1, C.cajan_03113
  Homologues of IAA-amino acid hydrolase ILR1-like 1 = any of C.cajan_00267, C.cajan_00265, C.cajan_13349

(2) indole-3-acetyl-leu+H2O->indole-3-acetate+L-leucine
Reaction: indole-3-acetyl-leu + H2O → L-Leu + IAA
Location: cytosol
Where:
  indole-3-acetyl-leu = N-(indole-3-acetyl)-L-leucine
  L-Leu = L-leucine zwitterion

Genes (4): C.cajan_00265, C.cajan_00267, C.cajan_03113, C.cajan_13349